Salmonella enterica FDAARGOS_707
================================

Carbohydrate-active enzymes of this genome, by CAZy family (locus or protein name [GenBank protein]).
Taxonomy ID: 28901
Lineage: cellular organisms; Bacteria; Pseudomonadati; Pseudomonadota; Gammaproteobacteria; Enterobacterales; Enterobacteriaceae; Salmonella
Glycoside Hydrolases (GH) in 49 proteins; GlycosylTransferases (GT) in 47 proteins; Carbohydrate Esterases (CE) in 3 proteins; Carbohydrate-Binding Modules (CBM) in 12 proteins

GH1 (2): FOC15_11800 [QGR38342.1]; FOC15_08160 [QGR37655.1]
GH2 (1): FOC15_08575 (UidA) [QGR37735.1]
GH3 (2): FOC15_21060 (NagZ) [QGR40036.1]; FOC15_04515 (BglX) [QGR36978.1]
GH4 (2): FOC15_00190 [QGR36174.1]; FOC15_14190 (MelA) [QGR38764.1]
GH8 (1): FOC15_10960 (BcsZ) [QGR38191.1]
GH13 (4): FOC15_11200 [QGR38232.1]; FOC15_14910 (TreC) [QGR38899.1]; FOC15_03515 (AmyA) [QGR36797.1]; FOC15_01375 (TreY) [QGR36400.1]
GH18 (1): FOC15_00030 (fragment) [QGR36142.1]
GH18+CBM5 (1): FOC15_15715 [QGR39045.1]
GH19 (2): FOC15_21340 [QGR40087.1]; FOC15_03055 (fragment) [QGR36711.1]
GH19+CBM73 (1): FOC15_16810 [QGR39251.1]
GH23 (5): FOC15_08460 (MltC) [QGR37714.1]; FOC15_07305 (IagB) [QGR37492.1]; FOC15_06395 (MltF) [QGR37328.1]; FOC15_02670 (EmtA) [QGR36642.1]; FOC15_15535 (SltY) [QGR39010.1]
GH23+CBM50+CBM50 (1): FOC15_16945 (MltD) [QGR39272.1]
GH24 (1): FOC15_10900 (fragment) [QGR38179.1]
GH31 (3): FOC15_11605 (YicI) [QGR38311.1]; FOC15_12945 [QGR38544.1]; FOC15_15835 [QGR39068.1]
GH33 (1): FOC15_21585 [QGR40132.1]
GH37 (2): FOC15_10890 (TreF) [QGR38177.1]; FOC15_02655 (TreA) [QGR40182.1]
GH43 (1): FOC15_16385 [QGR39168.1]
GH73 (2): FOC15_20905 (FlgJ) [QGR40005.1]; FOC15_11195 [QGR38231.1]
GH77 (1): FOC15_10500 (MalQ) [QGR38102.1]
GH102 (1): FOC15_07855 (MltA) [QGR37599.1]
GH103 (1): FOC15_07075 (MltB) [QGR37446.1]
GH105 (1): FOC15_03260 [QGR36751.1]
GH108 (2): FOC15_15705 [QGR39043.1]; FOC15_21515 [QGR40119.1]
GH127 (1): FOC15_11275 [QGR38247.1]
GH186 (2): FOC15_20745 (MdoG) [QGR40301.1]; FOC15_01710 [QGR36462.1]
GHnc (2): FOC15_11935 [QGR38368.1]; FOC15_21010 (YceG) [QGR40026.1]
GT1 (1): FOC15_06780 [QGR37394.1]
GT2 (10): FOC15_20750 (MdoH) [QGR39975.1]; FOC15_19035 [QGR39658.1]; FOC15_04255 (WcaA) [QGR36928.1]; FOC15_05070 (ArnC) [QGR37082.1]; FOC15_04235 (WcaE) [QGR36924.1]; FOC15_19055 [QGR39662.1]; FOC15_10970 (BcsA) [QGR38193.1]; FOC15_04115 [QGR36900.1]; FOC15_18295 [QGR39525.1]; FOC15_11400 [QGR38272.1]
GT4 (8): FOC15_11435 [QGR38279.1]; FOC15_04210 (WcaI) [QGR36919.1]; FOC15_04155 [QGR36908.1]; FOC15_04180 (WcaL) [QGR36913.1]; FOC15_11460 (WaaB) [QGR40231.1]; FOC15_11475 [QGR38286.1]; FOC15_04245 (WcaC) [QGR36926.1]; FOC15_19040 [QGR39659.1]
GT5 (1): FOC15_10555 (GlgA) [QGR38113.1]
GT8 (2): FOC15_11450 (RfaJ) [QGR38282.1]; FOC15_11455 (WaaO) [QGR38283.1]
GT9 (3): FOC15_11480 (RfaQ) [QGR38287.1]; FOC15_11420 (RfaF) [QGR38276.1]; FOC15_11425 (RfaC) [QGR38277.1]
GT11 (1): FOC15_04110 [QGR36899.1]
GT19 (1): FOC15_16790 (LpxB) [QGR39247.1]
GT20 (1): FOC15_03345 (OtsA) [QGR36767.1]
GT26 (1): FOC15_12550 (RffM) [QGR38477.1]
GT28 (1): FOC15_16275 (MurG) [QGR39148.1]
GT30 (1): FOC15_11485 [QGR38288.1]
GT35 (2): FOC15_10550 [QGR38112.1]; FOC15_10505 (MalP) [QGR38103.1]
GT51 (4): FOC15_06220 (PbpC) [QGR37293.1]; FOC15_09565 (MtgA) [QGR37923.1]; FOC15_16625 (MrcB) [QGR39215.1]; FOC15_10400 (MrcA) [QGR38082.1]
GT52 (1): FOC15_11465 [QGR38284.1]
GT56 (1): FOC15_12540 [QGR38475.1]
GT73 (1): FOC15_11440 (WaaZ) [QGR38280.1]
GT83 (1): FOC15_05085 (ArnT) [QGR37085.1]
GT119 (2): FOC15_16270 (FtsW) [QGR39147.1]; FOC15_18660 (MrdB) [QGR39593.1]
GT120 (1): FOC15_12545 (WzyE) [QGR38476.1]
GT121 (1): FOC15_11430 (RfaL) [QGR38278.1]
GTnc (2): FOC15_19060 [QGR39663.1]; FOC15_13585 [QGR38657.1]
CE8 (1): FOC15_19325 [QGR39706.1]
CE9 (1): FOC15_18845 (NagA) [QGR39622.1]
CE11 (1): FOC15_16305 (LpxC) [QGR39154.1]
CBM34+GH13 (1): FOC15_17635 (MalZ) [QGR39398.1]
CBM48+GH13 (4): FOC15_01380 (TreZ) [QGR36401.1]; FOC15_01370 (GlgX) [QGR36399.1]; FOC15_10565 (GlgX) [QGR38115.1]; FOC15_10570 (GlgB) [QGR38116.1]
CBM50 (4): FOC15_06880 (LysM) [QGR37414.1]; FOC15_08095 [QGR37642.1]; FOC15_03155 (MepM) [QGR36731.1]; FOC15_07535 (NlpD) [QGR37536.1]